One subsystem of EMBL GEMs Thermoactinospora rubra YIM 77501, a genome-scale metabolic model of Thermoactinospora rubra YIM 77501: 3 reactions and 2 genes.
The model file names no subsystems; reactions are grouped by the subsystem or pathway that their identifiers have in BiGG, VMH, KEGG or MetaCyc, so a group may be only a fragment of its pathway.

1. DCTP deaminase, EC 3.5.4.13
   CTP + H+ + H2O → Ammonium + UTP  (cytosol)
   Genes: WP_084964668.1

2. ITP:cytidine 5'-phosphotransferase, EC 2.7.1.48
   Cytidine + ITP → CMP + H+ + IDP  (cytosol)
   Genes: WP_084958698.1

3. Uridine kinase (ITP:Uridine), EC 2.7.1.48
   ITP + Uridine → H+ + IDP + UMP  (cytosol)
   Genes: WP_084958698.1

Subsystem: Pyrimidine metabolism